Pathway: Taurine and hypotaurine metabolism - Winogradskyella sp. PG-2
KEGG pathway win00430
Organism: Winogradskyella sp. PG-2 (Prokaryotes > Bacteria > Bacteroidota > Winogradskyella)
Projected from a reference pathway through KEGG orthologs, so not all of it need apply to this organism.
Class: Metabolism > Metabolism of other amino acids

## Reactions
Taurine => 5-L-Glutamyl-taurine. (5-L-Glutamyl)-peptide + Taurine <=> Peptide + 5-L-Glutamyl-taurine (R01687, EC 2.3.2.2). Catalysed by gamma-glutamyltranspeptidase / glutathione hydrolase: WPG_2844, WPG_3126.
L-Alanine <=> Pyruvate. L-Alanine + NAD+ + H2O <=> Pyruvate + Ammonia + NADH + H+ (R00396, EC 1.4.1.1). Catalysed by alanine dehydrogenase: WPG_3212, WPG_1664.
